Organism: Rattus norvegicus (translated from human by orthology)
Evidence: text mining, prediction, high-throughput screens or automatic expansion of pathway diagrams; not curated as such by hand

Text-mined or predicted regulation:
1. Transcription factors without a cited paper, each regulates transcription of [this gene product]: A0A8I5ZMQ8, Foxa1, Runx1, Tfap2c, Tp53 [PAZAR, DoRothEA confidence D]; Bach2 [ReMap, DoRothEA confidence D]; Hnf4a [ARACNe-GTEx, HOCOMOCO, JASPAR, PAZAR, DoRothEA confidence B]

Target: Acy3
Identifier: Q5M876
Protein name: N-acyl-aromatic-L-amino acid amidohydrolase (carboxylate-forming)